EMBL GEMs Methylobacterium gossipiicola Gh 105: Transport, Outer Membrane
Organism: Methylobacterium gossipiicola Gh 105
25 reactions and 7 genes.
The model file names no subsystems; reactions are grouped by the subsystem or pathway that their identifiers have in BiGG, VMH, KEGG or MetaCyc, so a group may be only a fragment of its pathway.

1. 3-methylbutanoic acid transport via diffusion (extracellular to periplasm) (3MBtex)
   3-Methylbutanoic acid [extracellular space] ⇌ 3-Methylbutanoic acid [periplasm]
   Genes: WP_091972585.1

2. 3OXOADPt LPAREN ex RPAREN (3OXOADPt_ex)
   3-Oxoadipate [extracellular space] ⇌ 3-Oxoadipate [periplasm]

3. 4-Hydroxybenzoate transport (extracellular) (4HBZtex)
   4-Hydroxybenzoate [extracellular space] ⇌ 4-Hydroxybenzoate [periplasm]
   Genes: WP_091972585.1

4. Arsenate transporter (extracellular to periplasm) (ASO4tex)
   Arsenate [extracellular space] ⇌ Arsenate [periplasm]
   Genes: WP_091972585.1

5. Benzoate transport via diffusion (extracellular to periplasm) (BZtex)
   Benzoate [extracellular space] ⇌ Benzoate [periplasm]
   Genes: WP_091972585.1

6. Cromate transport via diffusion (extracellular to periplasm) (CRO4tex)
   Chromate [extracellular space] ⇌ Chromate [periplasm]
   Genes: WP_091972585.1

7. Fatty acid (dodecanoate) transport via facilitated irreversible diffusion (extracellular to periplasm) (DDCAtexi)
   Dodecanoate (n-C12:0) [extracellular space] → Dodecanoate (n-C12:0) [periplasm]
   Genes: WP_091969506.1

8. Fe-enterobactin transport via ton system (extracellular) (FEENTERtonex)
   Fe-enterobactin [extracellular space] + H+ [periplasm] → H+ [cytosol] + Fe-enterobactin [periplasm]

9. Guanine transport via diffusion (extracellular to periplasm) (GUAtex)
   Guanine [extracellular space] ⇌ Guanine [periplasm]
   Genes: WP_091972585.1

10. Hexadecanoate transport via facilitated irreversible diffusion (extracellular to periplasm) (HDCAtexi)
   Hexadecanoate (n-C16:0) [extracellular space] → Hexadecanoate (n-C16:0) [periplasm]
   Genes: WP_091969506.1

11. Hexadecenoate transport via facilitated irreversible diffusion (extracellular to periplasm) (HDCEAtexi)
   Hexadecenoate (n-C16:1) [extracellular space] → Hexadecenoate (n-C16:1) [periplasm]
   Genes: WP_091969506.1

12. 4-hydroxyphenylacetate transport via diffusion (extracellular to periplasm) (HPAtex)
   4-Hydroxyphenylacetate [extracellular space] ⇌ 4-Hydroxyphenylacetate [periplasm]
   Genes: WP_091968605.1 or WP_091969371.1

13. Isobutyrate transport via diffusion (extracellular to periplasm) (IBTtex)
   Isobutyrate [extracellular space] ⇌ Isobutyrate [periplasm]
   Genes: WP_091972585.1

14. KDO(2)-lipid IV A transport via vector (periplasm to extracellular) (K2L4Atex)
   KDO(2)-lipid IV(A) [periplasm] → KDO(2)-lipid IV(A) [extracellular space]

15. Octadecanoate transport via facilitated irreversible diffusion (extracellular to periplasm) (OCDCAtexi)
   Octadecanoate (n-C18:0) [extracellular space] → Octadecanoate (n-C18:0) [periplasm]
   Genes: WP_091969506.1

16. Octadecenoate (n-C18:1) transport via facilitated irreversible diffusion (extracellular to periplasm) (OCDCEAtexi)
   Octadecenoate (n-C18:1) [extracellular space] → Octadecenoate (n-C18:1) [periplasm]
   Genes: WP_091969506.1

17. Oxalate:Formate antiporter (extracellular to periplasm) (OXFOtex)
   Oxalate [extracellular space] ⇌ Oxalate [periplasm]
   Genes: WP_091972585.1

18. Salmochelin S4 Fe III transport via ton system extracellular (SALCHS4FEtonex)
   H+ [periplasm] + Salmochelin-S4-Fe-III [extracellular space] → H+ [cytosol] + Salmochelin-S4-Fe-III [periplasm]

19. Toluene  outer membrane porin transport (TOLtex)
   Toluene [extracellular space] ⇌ Toluene [periplasm]
   Genes: WP_091972585.1

20. Tetradecanoate transport via facilitated irreversible diffusion (extracellular to periplasm) (TTDCAtexi)
   Tetradecanoate (n-C14:0) [extracellular space] → Tetradecanoate (n-C14:0) [periplasm]
   Genes: WP_091969506.1

21. Tetradecenoate transport via facilitated irreversible diffusion (extracellular to periplasm) (TTDCEAtexi)
   Tetradecenoate (n-C14:1) [extracellular space] → Tetradecenoate (n-C14:1) [periplasm]
   Genes: WP_091969506.1

22. Novobiocin transport via diffusion (extracellular to periplasm) (NOVBCNtex)
   Novobiocin [extracellular space] ⇌ Novobiocin [periplasm]
   Genes: none (spontaneous)

23. Novobiocin transport via TolC system (NOVBCNtpp)
   H+ [periplasm] + Novobiocin [periplasm] → H+ [cytosol] + Novobiocin [extracellular space]
   Genes: WP_091970079.1 and WP_091970081.1 and WP_091974809.1

24. Rifampin transport via diffusion (extracellular to periplasm) (RFAMPtex)
   Rifampin [extracellular space] ⇌ Rifampin [periplasm]
   Genes: none (spontaneous)

25. Rifampin transport via TolC system (RFAMPtpp)
   H+ [periplasm] + Rifampin [periplasm] → H+ [cytosol] + Rifampin [extracellular space]
   Genes: WP_091970079.1 and WP_091970081.1 and WP_091974809.1